Isopentenyl diphosphate biosynthesis via DXP pathway in Desulfoglaeba alkanexedens ALDC

Class: Isoprenoid biosynthesis. Proteins placed by automatic annotation (unreviewed entries).

Sub-pathway: isopentenyl diphosphate from 1-deoxy-D-xylulose 5-phosphate
Step 1 of 6: 1-deoxy-D-xylulose-5-phosphate reductoisomerase (EC 1.1.1.267). Genes: dxr (FDQ92_04030, A0A4P8L5V7)
  2-C-methyl-D-erythritol 4-phosphate + NADP(+) = 1-deoxy-D-xylulose 5-phosphate + NADPH + H(+) [RHEA:13717]
Step 2 of 6: 2-C-methyl-D-erythritol 4-phosphate cytidylyltransferase (EC 2.7.7.60). Genes: ispD (FDQ92_12540, A0A4P8L4K4)
  2-C-methyl-D-erythritol 4-phosphate + CTP + H(+) = 4-CDP-2-C-methyl-D-erythritol + diphosphate [RHEA:13429]
Step 3 of 6: 4-(cytidine 5'-diphospho)-2-C-methyl-D-erythritol kinase (EC 2.7.1.148). Genes: ispE (FDQ92_05415, A0A4P8L1D1)
  4-CDP-2-C-methyl-D-erythritol + ATP = 4-CDP-2-C-methyl-D-erythritol 2-phosphate + ADP + H(+) [RHEA:18437]
Step 4 of 6: 2-C-methyl-D-erythritol 2,4-cyclodiphosphate synthase (EC 4.6.1.12). Genes: ispF (FDQ92_12535, A0A4P8L6Z8)
  4-CDP-2-C-methyl-D-erythritol 2-phosphate = 2-C-methyl-D-erythritol 2,4-cyclic diphosphate + CMP [RHEA:23864]
Step 5 of 6: (E)-4-hydroxy-3-methylbut-2-enyl-diphosphate synthase (flavodoxin) (EC 1.17.7.3). Genes: ispG (FDQ92_10505, A0A4P8L3M1)
  (2E)-4-hydroxy-3-methylbut-2-enyl diphosphate + oxidized [flavodoxin] + H2O + 2 H(+) = 2-C-methyl-D-erythritol 2,4-cyclic diphosphate + reduced [flavodoxin] [RHEA:43604]
Step 6 of 6: 4-hydroxy-3-methylbut-2-enyl diphosphate reductase (EC 1.17.7.4). Genes: ispH (FDQ92_05650, A0A4P8L1G7)
  dimethylallyl diphosphate + 2 oxidized [2Fe-2S]-[ferredoxin] + H2O = (2E)-4-hydroxy-3-methylbut-2-enyl diphosphate + 2 reduced [2Fe-2S]-[ferredoxin] + 2 H(+) [RHEA:24825]
  isopentenyl diphosphate + 2 oxidized [2Fe-2S]-[ferredoxin] + H2O = (2E)-4-hydroxy-3-methylbut-2-enyl diphosphate + 2 reduced [2Fe-2S]-[ferredoxin] + 2 H(+) [RHEA:24488]
